A KEGG organism pathway
Organism: Chlamydia caviae (Prokaryotes > Bacteria > Chlamydiota > Chlamydia)
Projected from a reference pathway through KEGG orthologs, so not all of it need apply to this organism.

Reactions
  5'-Methylthioadenosine => S-Methyl-5-thio-D-ribose 1-phosphate. 5'-Methylthioadenosine + Orthophosphate <=> Adenine + S-Methyl-5-thio-D-ribose 1-phosphate (R01402, EC 2.4.2.28). Catalysed by purine-nucleoside/S-methyl-5'-thioadenosine phosphorylase / adenosine deaminase: CCA_00422.
  L-Aspartate => 4-Phospho-L-aspartate. ATP + L-Aspartate <=> ADP + 4-Phospho-L-aspartate (R00480, EC 2.7.2.4). Catalysed by aspartate kinase: lysC (CCA_00713).
  4-Phospho-L-aspartate => L-Aspartate 4-semialdehyde. L-Aspartate 4-semialdehyde + Orthophosphate + NADP+ <=> 4-Phospho-L-aspartate + NADPH + H+ (R02291, EC 1.2.1.11). Catalysed by aspartate-semialdehyde dehydrogenase: asd (CCA_00714).
  3-Sulfino-L-alanine => 3-Sulfinylpyruvate. 3-Sulfino-L-alanine + 2-Oxoglutarate <=> 3-Sulfinylpyruvate + L-Glutamate (R02619, EC 2.6.1.1). Catalysed by aspartate aminotransferase: CCA_00005.
  L-Cysteine <=> Mercaptopyruvate. L-Cysteine + 2-Oxoglutarate <=> Mercaptopyruvate + Glutamate (R00896, EC 2.6.1.1). Catalysed by aspartate aminotransferase: CCA_00005.
  L-Cysteate <=> 3-Sulfopyruvate. L-Cysteate + 2-Oxoglutarate <=> 3-Sulfopyruvate + L-Glutamate (R02433, EC 2.6.1.1). Catalysed by aspartate aminotransferase: CCA_00005.
  (2R)-3-Sulfolactate <=> 3-Sulfopyruvate. (2R)-3-Sulfolactate + NAD+ <=> 3-Sulfopyruvate + NADH + H+ (R07136, EC 1.1.1.37). Catalysed by malate dehydrogenase: mdh (CCA_00734).

Name of this pathway: Cysteine and methionine metabolism - Chlamydia caviae
KEGG pathway cca00270
Class: Metabolism > Amino acid metabolism

Cysteine and methionine are sulfur-containing amino acids. Cysteine is synthesized from serine through different pathways in different organism groups. In bacteria and plants, cysteine is converted from serine (via acetylserine) by transfer of hydrogen sulfide. In animals, methionine-derived homocysteine is used as sulfur source and its condensation product with serine (cystathionine) is converted to cysteine. Cysteine is metabolized to pyruvate in multiple routes. Methionine is an essential amino acid, which animals cannot synthesize. In bacteria and plants, methionine is synthesized from aspartate. S-Adenosylmethionine (SAM), synthesized from methionine and ATP, is a methyl group donor in many important transfer reactions including DNA methylation for regulation of gene expression. SAM may also be used to regenerate methionine in the methionine salvage pathway.
